# RNA biosynthesis > RNA polymerase II-dependent transcription > transcription co-activation > MEDIATOR complex > middle module > component MED7

Organism: Capsicum annuum
Source: MapMan bin assignment (PLAZA 5.0)

Genes assigned to this bin (1):
- CAN.G311.28

Identifier: 15.3.4.4.2.2
Parent bin: RNA biosynthesis > RNA polymerase II-dependent transcription > transcription co-activation > MEDIATOR complex > middle module
